AMP biosynthesis via de novo pathway in Glutamicibacter soli

Class: Purine metabolism. Proteins placed by automatic annotation (unreviewed entries).

Sub-pathway: AMP from IMP
Step 1 of 2: adenylosuccinate synthase (EC 6.3.4.4). Genes: purA (C1H84_12785, A0A365YBD3)
  IMP + L-aspartate + GTP = N(6)-(1,2-dicarboxyethyl)-AMP + GDP + phosphate + 2 H(+) [RHEA:15753]
Step 2 of 2: adenylosuccinate lyase (EC 4.3.2.2). Genes: C1H84_07680 (A0A365YGB8)
  (2S)-2-[5-amino-1-(5-phospho-beta-D-ribosyl)imidazole-4-carboxamido]succinate = 5-amino-1-(5-phospho-beta-D-ribosyl)imidazole-4-carboxamide + fumarate [RHEA:23920]
  N(6)-(1,2-dicarboxyethyl)-AMP = fumarate + AMP [RHEA:16853]
